Pathway: Autophagy - other - Scomber japonicus (chub mackerel)
KEGG pathway sjo04136
Organism: Scomber japonicus (chub mackerel) (Eukaryotes > Animals > Fishes > other Teleostei)
The steps and any description are KEGG's general ones. This genome's genes are matched to them by orthology.
Class: Cellular Processes > Transport and catabolism

Autophagy is a degradative pathway for the removal of cytoplasmic materials in eukaryotic cells, and is characterized by the formation of a double-membrane structure called the autophagosome, either in a housekeeping capacity or during stress and senescence. The process of autophagy could be divided into several stages: induction, vesicle nucleation, elongation and closure, and fusion and digestion. Most essential autophagic machineries are conserved throughout eukaryotes (see map04140 for animals and map04138 for fungi). This map is for other eukaryotes including plants and protists, where autophagy related genes (ATGs) play similar roles in the life cycle. However, autophagy has been relatively less studied in lower eukaryotes.

Interactions and regulation (reference wiring, genes placed by orthology):
* rptor binds mtor.
* mtor binds mlst8.
* The complex of rptor + mtor + mlst8 inhibits the complex of ulk2 + atg13 + atg101 by phosphorylation.
* The complex of rptor + mtor + mlst8 activates igbp1.
* igbp1 activates ppp2cab/128362526 [PPP2C]/128364625 [PPP2C].
* ppp2cab/128362526 [PPP2C]/128364625 [PPP2C] inhibits the complex of ulk2 + atg13 + atg101 by dephosphorylation.
* ulk2 activates atg13.
* atg13 binds atg101.
* pik3c3 activates 1-Phosphatidyl-D-myo-inositol by phosphorylation.
* atg10 activates atg12.
* atg5 binds atg12.
* atg16l1 binds the complex of atg12 + atg5.
* The complex of atg16l1 + atg12 + atg5 indirectly activates gabarapl2 group (gabarapl2, gabarapa, 128355156 [GABARAP], 128355165 [GABARAP], zgc:92606).
* The complex of atg16l1 + atg12 + atg5 activates atg3.
* atg3 activates gabarapl2 group.
* atg4b group (atg4b, atg4c, atg4da, 128378454 [ATG4]) activates gabarapl2 group.
* atg4b group inhibits the complex of gabarapl2 group + Phosphatidylethanolamine.
* atg7 activates atg12 and gabarapl2 group.

Genes:
* pik3c3 (128383697): phosphatidylinositol 3-kinase catalytic subunit type 3 [K00914; EC 2.7.1.137]
* 128362526: serine/threonine-protein phosphatase 2A catalytic subunit alpha isoform-like [K04382; EC 3.1.3.16]
* 128364625: serine/threonine-protein phosphatase 2A catalytic subunit beta isoform [K04382; EC 3.1.3.16]
* ppp2cab (128371956): serine/threonine-protein phosphatase 2A catalytic subunit alpha isoform [K04382; EC 3.1.3.16]
* mtor (128356865): serine/threonine-protein kinase mTOR isoform X1 [K07203; EC 2.7.11.1]
* rptor (128367812): regulatory-associated protein of mTOR isoform X1 [K07204]
* mlst8 (128381275): target of rapamycin complex subunit lst8 [K08266]
* ulk2 (128360241): serine/threonine-protein kinase ULK2 isoform X1 [K08269; EC 2.7.11.1]
* atg13 (128354381): autophagy-related protein 13 [K08331]
* pik3r4 (128366600): phosphoinositide 3-kinase regulatory subunit 4 [K08333; EC 2.7.11.1]
* becn1 (128380872): beclin-1 isoform X1 [K08334]
* atg12 (128365887): ubiquitin-like protein ATG12 [K08336]
* atg7 (128355017): ubiquitin-like modifier-activating enzyme ATG7 [K08337]
* atg5 (128365742): autophagy protein 5 [K08339]
* 128355156: gamma-aminobutyric acid receptor-associated protein-like 2 [K08341]
* 128355165: gamma-aminobutyric acid receptor-associated protein-like 2 [K08341]
* gabarapl2 (128358838): gamma-aminobutyric acid receptor-associated protein-like 2 [K08341]
* zgc:92606 (128365888): gamma-aminobutyric acid receptor-associated protein-like 1 [K08341]
* gabarapa (128383872): GABA(A) receptor-associated protein a [K08341]
* atg4b (128361654): cysteine protease ATG4B isoform X1 [K08342; EC 3.4.22.-]
* atg4c (128361695): cysteine protease ATG4C [K08342; EC 3.4.22.-]
* atg4da (128374628): cysteine protease atg4da [K08342; EC 3.4.22.-]
* 128378454: cysteine protease atg4da-like [K08342; EC 3.4.22.-]
* atg3 (128354149): ubiquitin-like-conjugating enzyme ATG3 isoform X1 [K08343]
* igbp1 (128363485): immunoglobulin-binding protein 1 [K17606]
* atg10 (128369122): ubiquitin-like-conjugating enzyme ATG10 [K17888]
* atg16l1 (128360928): autophagy-related protein 16-1 isoform X1 [K17890]
* atg2a (128362493): autophagy-related protein 2 homolog A [K17906]
* 128375167: autophagy-related protein 2 homolog B-like [K17906]
* atg9b (128368574): autophagy-related protein 9B [K17907]
* atg9a (128375502): autophagy-related protein 9A [K17907]
* wipi1 (128378249): WD repeat domain phosphoinositide-interacting protein 1 isoform X1 [K17908]
* wipi2 (128378898): WD repeat domain phosphoinositide-interacting protein 2 isoform X1 [K17908]
* 128380947: WD repeat domain phosphoinositide-interacting protein 1-like [K17908]
* atg101 (128371235): autophagy-related protein 101 [K19730]
